# Terpenoid backbone biosynthesis - Aeromicrobium erythreum
KEGG pathway aer00900
Organism: Aeromicrobium erythreum (Prokaryotes > Bacteria > Actinomycetota > Aeromicrobium)
Projected from a reference pathway through KEGG orthologs, so not all of it need apply to this organism.
Class: Metabolism > Metabolism of terpenoids and polyketides

C5 isoprenoid biosynthesis, non-mevalonate pathway (module M00096, partly present):
(1) D-Glyceraldehyde 3-phosphate + Pyruvate <=> 1-Deoxy-D-xylulose 5-phosphate. Pyruvate + D-Glyceraldehyde 3-phosphate <=> 1-Deoxy-D-xylulose 5-phosphate + CO2 (R05636, EC 2.2.1.7). Catalysed by 1-deoxy-D-xylulose-5-phosphate synthase: AERYTH_09555.
(2) 1-Deoxy-D-xylulose 5-phosphate => 2-C-Methyl-D-erythritol 4-phosphate. 2-C-Methyl-D-erythritol 4-phosphate + NADP+ <=> 1-Deoxy-D-xylulose 5-phosphate + NADPH + H+ (R05688, EC 1.1.1.267). Catalysed by 1-deoxy-D-xylulose-5-phosphate reductoisomerase: AERYTH_07555.
(3) 2-C-Methyl-D-erythritol 4-phosphate => 4-(Cytidine 5'-diphospho)-2-C-methyl-D-erythritol. 2-C-Methyl-D-erythritol 4-phosphate + CTP <=> 4-(Cytidine 5'-diphospho)-2-C-methyl-D-erythritol + Diphosphate (R05633, EC 2.7.7.60). Catalysed by 2-C-methyl-D-erythritol 4-phosphate cytidylyltransferase: AERYTH_11715.
(4) 4-(Cytidine 5'-diphospho)-2-C-methyl-D-erythritol => 2-Phospho-4-(cytidine 5'-diphospho)-2-C-methyl-D-erythritol. 4-(Cytidine 5'-diphospho)-2-C-methyl-D-erythritol + ATP <=> 2-Phospho-4-(cytidine 5'-diphospho)-2-C-methyl-D-erythritol + ADP (R05634, EC 2.7.1.148). Catalysed by 4-diphosphocytidyl-2-C-methyl-D-erythritol kinase: AERYTH_04745.
(5) 2-Phospho-4-(cytidine 5'-diphospho)-2-C-methyl-D-erythritol => 2-C-Methyl-D-erythritol 2,4-cyclodiphosphate. 2-Phospho-4-(cytidine 5'-diphospho)-2-C-methyl-D-erythritol <=> 2-C-Methyl-D-erythritol 2,4-cyclodiphosphate + CMP (R05637, EC 4.6.1.12). Catalysed by 2-C-methyl-D-erythritol 2,4-cyclodiphosphate synthase: AERYTH_01790.
(6) 2-C-Methyl-D-erythritol 2,4-cyclodiphosphate => 1-Hydroxy-2-methyl-2-butenyl 4-diphosphate. 2-C-Methyl-D-erythritol 2,4-cyclodiphosphate + 2 Reduced ferredoxin <=> 1-Hydroxy-2-methyl-2-butenyl 4-diphosphate + H2O + 2 Oxidized ferredoxin (R08689, EC 1.17.7.1). Catalysed by (E)-4-hydroxy-3-methylbut-2-enyl-diphosphate synthase: AERYTH_07565. Alternatively: 1-Hydroxy-2-methyl-2-butenyl 4-diphosphate + H2O + Oxidized flavodoxin <=> 2-C-Methyl-D-erythritol 2,4-cyclodiphosphate + Reduced flavodoxin (R10859, EC 1.17.7.3). Catalysed by (E)-4-hydroxy-3-methylbut-2-enyl-diphosphate synthase: AERYTH_07565.
(7) 1-Hydroxy-2-methyl-2-butenyl 4-diphosphate => Isopentenyl diphosphate. 1-Hydroxy-2-methyl-2-butenyl 4-diphosphate + 2 Reduced ferredoxin + 2 H+ <=> Isopentenyl diphosphate + 2 Oxidized ferredoxin + H2O (R05884, EC 1.17.7.4). Catalysed by 4-hydroxy-3-methylbut-2-en-1-yl diphosphate reductase: AERYTH_12740.
(8) Isopentenyl diphosphate <=> Dimethylallyl diphosphate. Reaction R01123. No gene is listed for this step.

C10-C20 isoprenoid biosynthesis, bacteria (module M00364, partly present):
(1) Dimethylallyl diphosphate + Isopentenyl diphosphate => Geranyl diphosphate. Dimethylallyl diphosphate + Isopentenyl diphosphate <=> Diphosphate + Geranyl diphosphate (R01658, EC 2.5.1.1). Catalysed by geranylgeranyl diphosphate synthase, type I: AERYTH_16540, AERYTH_10625.
(2) Geranyl diphosphate + Isopentenyl diphosphate => trans,trans-Farnesyl diphosphate. Geranyl diphosphate + Isopentenyl diphosphate <=> Diphosphate + trans,trans-Farnesyl diphosphate (R02003, EC 2.5.1.10). Catalysed by geranylgeranyl diphosphate synthase, type I: AERYTH_16540, AERYTH_10625.
(3) trans,trans-Farnesyl diphosphate + Isopentenyl diphosphate => Geranylgeranyl diphosphate. trans,trans-Farnesyl diphosphate + Isopentenyl diphosphate <=> Diphosphate + Geranylgeranyl diphosphate (R02061, EC 2.5.1.29). Catalysed by geranylgeranyl diphosphate synthase, type I: AERYTH_16540, AERYTH_10625.

Further reactions:
- Acetyl-CoA <=> Acetoacetyl-CoA. 2 Acetyl-CoA <=> CoA + Acetoacetyl-CoA (R00238, EC 2.3.1.9). Catalysed by acetyl-CoA C-acetyltransferase: AERYTH_16695, AERYTH_02005, AERYTH_04320, AERYTH_06820, AERYTH_09525.
- Geranyl diphosphate + Isopentenyl diphosphate => 2-cis,6-trans-Farnesyl diphosphate. Geranyl diphosphate + Isopentenyl diphosphate <=> 2-cis,6-trans-Farnesyl diphosphate + Diphosphate (R08528, EC 2.5.1.68). Catalysed by short-chain Z-isoprenyl diphosphate synthase: AERYTH_12845.
- 1-Hydroxy-2-methyl-2-butenyl 4-diphosphate => Dimethylallyl diphosphate. Dimethylallyl diphosphate + 2 Oxidized ferredoxin + H2O <=> 1-Hydroxy-2-methyl-2-butenyl 4-diphosphate + 2 Reduced ferredoxin + 2 H+ (R08210, EC 1.17.7.4). Catalysed by 4-hydroxy-3-methylbut-2-en-1-yl diphosphate reductase: AERYTH_12740.
- trans,trans-Farnesyl diphosphate => di-trans,poly-cis-Undecaprenyl diphosphate. trans,trans-Farnesyl diphosphate + 8 Isopentenyl diphosphate <=> di-trans,poly-cis-Undecaprenyl diphosphate + 8 Diphosphate (R06447, EC 2.5.1.31). Catalysed by undecaprenyl diphosphate synthase: AERYTH_11450.
